One subsystem of 2021364.4 (emmamglass/Gardnerella_Pangenome), a genome-scale metabolic model of Bifidobacteriaceae bacterium N170: 4 reactions and 4 genes.
The model file names no subsystems; reactions are grouped by the subsystem or pathway that their identifiers have in BiGG, VMH, KEGG or MetaCyc, so a group may be only a fragment of its pathway.
The model names genes by KEGG entries, such as gvh:HMPREF9231_0240. These are probably homologs, not this organism's own genes.

1. butanal dehydrogenase, EC 1.2.1.10, 1.2.1.57, 1.2.1.87
   Butanal + NAD + CoA <-> Butyryl-CoA + NADH + H+  (cytosol)
   Genes: gvh:HMPREF9231_0240

2. rxn02527, EC 1.1.1.-
   NADH + H+ + Butanal <-> n-Butanol + NAD  (cytosol)
   Genes: asx:CDL62_16360

3. ENZRXN-201-RXN, EC 1.1.1.-
   NADPH + H+ + Butanal <-> NADP + n-Butanol  (cytosol)
   Genes: asx:CDL62_16360

4. 4-Hydroxybutanoate:NAD+ oxidoreductase, EC 1.1.1.61, 1.2.1.16
   4-Oxobutanoate + NADH + H+ <-> 4-Hydroxybutanoate + NAD  (cytosol)
   Genes: gvg:HMPREF0421_21009 or gvh:HMPREF9231_0570

Genes: gvh:HMPREF9231_0240, asx:CDL62_16360, gvg:HMPREF0421_21009, gvh:HMPREF9231_0570

Subsystem: Butanoate metabolism